Organism: Hordeum vulgare
Source: MapMan bin assignment (PLAZA 5.0)

Genes assigned to this bin (3):
- Horvu_MOREX_3H01G278900
- Horvu_MOREX_2H01G169900
- Horvu_MOREX_7H01G110100

MapMan bin: Cellular respiration > oxidative phosphorylation > NADH dehydrogenase complex > non-core modules > carbonic anhydrase component (gamma-CA)
Identifier: 2.4.1.4.10
Parent bin: Cellular respiration > oxidative phosphorylation > NADH dehydrogenase complex > non-core modules
